Oxidative phosphorylation - Saccharothrix sp. 6-C
KEGG pathway sacx00190
Organism: Saccharothrix sp. 6-C (Prokaryotes > Bacteria > Actinomycetota > Saccharothrix)
Genes are placed on KEGG's reference pathway by orthology. The organism may not use every step.
Only part of this genome's gene assignments is listed here.
Class: Metabolism > Energy metabolism

Reactions
  Succinate + Quinone => Fumarate + Hydroquinone. Quinone + Succinate <=> Hydroquinone + Fumarate (R02164, EC 1.3.5.1). Catalysed by succinate dehydrogenase flavoprotein subunit: IOD16_30060.
  Ubiquinone + NADH + H+ => Ubiquinol + NAD+. Ubiquinone + NADH + H+ + 4 H+ <=> Ubiquinol + NAD+ + 4 H+ (R11945, EC 7.1.1.2). Catalysed by NADH-quinone oxidoreductase subunit E: nuoE (IOD16_34185); NADH-quinone oxidoreductase subunit F: nuoF (IOD16_34180); NADH-quinone oxidoreductase subunit G: IOD16_34175; NADH-quinone oxidoreductase subunit H: nuoH (IOD16_34170); NADH-quinone oxidoreductase subunit K: nuoK (IOD16_34155); NADH-quinone oxidoreductase subunit L: nuoL (IOD16_34150); NADH-quinone oxidoreductase subunit N: nuoN (IOD16_34140).

Other genes on the map
  cydB (IOD16_37215): cytochrome bd ubiquinol oxidase subunit II [K00426; EC 7.1.1.7]
  atpB (IOD16_30680): F-type H+-transporting ATPase subunit a [K02108]
  atpD (IOD16_30650): F-type H+/Na+-transporting ATPase subunit beta [K02112; EC 7.1.2.2, 7.2.2.1]
  IOD16_30665: F0F1 ATP synthase subunit delta [K02113]
  ctaD (IOD16_02830): cytochrome c oxidase subunit I [K02274; EC 7.1.1.9]
  ctaD (IOD16_11365): cytochrome c oxidase subunit I [K02274; EC 7.1.1.9]
  coxB (IOD16_04885): cytochrome c oxidase subunit II [K02275; EC 7.1.1.9]
  IOD16_04925: heme-copper oxidase subunit III [K02276; EC 7.1.1.9]
  IOD16_04935: Rieske 2Fe-2S domain-containing protein [K03890; EC 7.1.1.8]
  ppk2 (IOD16_21035): polyphosphate kinase [K22468; EC 2.7.4.34]
  IOD16_04890: cytochrome c oxidase subunit 4 [K27109; EC 7.1.1.9]

Modules complete in this genome
  NADH:quinone oxidoreductase, prokaryotes (M00144)
  Succinate dehydrogenase, prokaryotes (M00149)
  Cytochrome bc1 complex respiratory unit (M00151)
  Cytochrome c oxidase, prokaryotes (M00155)
  F-type ATPase, prokaryotes and chloroplasts (M00157)
